A KEGG organism pathway
Organism: Methanocaldococcus sp. FS406-22 (Prokaryotes > Archaea > Methanobacteriota > Methanocaldococcus)
The steps and any description are KEGG's general ones. This genome's genes are matched to them by orthology.
Only part of this genome's gene assignments is listed here.

## Reactions
* meso-2,6-Diaminoheptanedioate => L-Lysine. meso-2,6-Diaminoheptanedioate <=> L-Lysine + CO2 (R00451, EC 4.1.1.20). Catalysed by diaminopimelate decarboxylase: MFS40622_1221.

The pathway described above: D-Amino acid metabolism - Methanocaldococcus sp. FS406-22
KEGG pathway mfs00470
Class: Metabolism > Metabolism of other amino acids
